Terpenoid backbone biosynthesis - Pseudomonas inefficax
KEGG pathway pix00900
Organism: Pseudomonas inefficax (Prokaryotes > Bacteria > other Gammaproteobacteria > Pseudomonas)
The steps and any description are KEGG's general ones. This genome's genes are matched to them by orthology.
Class: Metabolism > Metabolism of terpenoids and polyketides

Terpenoids, also known as isoprenoids, are a large class of natural products consisting of isoprene (C5) units. There are two biosynthetic pathways, the mevalonate pathway and the non-mevalonate pathway or the MEP/DOXP pathway, for the terpenoid building blocks: isopentenyl diphosphate (IPP) and dimethylallyl diphosphate (DMAPP). The action of prenyltransferases then generates higher-order building blocks: geranyl diphosphate (GPP), farsenyl diphosphate (FPP), and geranylgeranyl diphosphate (GGPP), which are the precursors of monoterpenoids (C10), sesquiterpenoids (C15), and diterpenoids (C20), respectively. Condensation of these building blocks gives rise to the precursors of sterols (C30) and carotenoids (C40). The MEP/DOXP pathway is absent in higher animals and fungi, but in green plants the MEP/DOXP and mevalonate pathways co-exist in separate cellular compartments. The MEP/DOXP pathway, operating in the plastids, is responsible for the formation of essential oil monoterpenes and linalyl acetate, some sesquiterpenes, diterpenes, and carotenoids and phytol. The mevalonate pathway, operating in the cytosol, gives rise to triterpenes, sterols, and most sesquiterpenes.

C5 isoprenoid biosynthesis, non-mevalonate pathway (module M00096, partly present)
1) D-Glyceraldehyde 3-phosphate + Pyruvate <=> 1-Deoxy-D-xylulose 5-phosphate. Pyruvate + D-Glyceraldehyde 3-phosphate <=> 1-Deoxy-D-xylulose 5-phosphate + CO2 (R05636, EC 2.2.1.7). Catalysed by 1-deoxy-D-xylulose-5-phosphate synthase: dxs (RIN61_14500).
2) 1-Deoxy-D-xylulose 5-phosphate => 2-C-Methyl-D-erythritol 4-phosphate. 2-C-Methyl-D-erythritol 4-phosphate + NADP+ <=> 1-Deoxy-D-xylulose 5-phosphate + NADPH + H+ (R05688, EC 1.1.1.267). Catalysed by 1-deoxy-D-xylulose-5-phosphate reductoisomerase: ispC (RIN61_17510).
3) 2-C-Methyl-D-erythritol 4-phosphate => 4-(Cytidine 5'-diphospho)-2-C-methyl-D-erythritol. 2-C-Methyl-D-erythritol 4-phosphate + CTP <=> 4-(Cytidine 5'-diphospho)-2-C-methyl-D-erythritol + Diphosphate (R05633, EC 2.7.7.60). Catalysed by 2-C-methyl-D-erythritol 4-phosphate cytidylyltransferase: ispD (RIN61_17590).
4) 4-(Cytidine 5'-diphospho)-2-C-methyl-D-erythritol => 2-Phospho-4-(cytidine 5'-diphospho)-2-C-methyl-D-erythritol. 4-(Cytidine 5'-diphospho)-2-C-methyl-D-erythritol + ATP <=> 2-Phospho-4-(cytidine 5'-diphospho)-2-C-methyl-D-erythritol + ADP (R05634, EC 2.7.1.148). Catalysed by 4-diphosphocytidyl-2-C-methyl-D-erythritol kinase: ispE (RIN61_15640).
5) 2-Phospho-4-(cytidine 5'-diphospho)-2-C-methyl-D-erythritol => 2-C-Methyl-D-erythritol 2,4-cyclodiphosphate. 2-Phospho-4-(cytidine 5'-diphospho)-2-C-methyl-D-erythritol <=> 2-C-Methyl-D-erythritol 2,4-cyclodiphosphate + CMP (R05637, EC 4.6.1.12). Catalysed by 2-C-methyl-D-erythritol 2,4-cyclodiphosphate synthase: ispF (RIN61_17610).
6) 2-C-Methyl-D-erythritol 2,4-cyclodiphosphate => 1-Hydroxy-2-methyl-2-butenyl 4-diphosphate. 2-C-Methyl-D-erythritol 2,4-cyclodiphosphate + 2 Reduced ferredoxin <=> 1-Hydroxy-2-methyl-2-butenyl 4-diphosphate + H2O + 2 Oxidized ferredoxin (R08689, EC 1.17.7.1). Catalysed by (E)-4-hydroxy-3-methylbut-2-enyl-diphosphate synthase: ispG (RIN61_16245). Alternatively: 1-Hydroxy-2-methyl-2-butenyl 4-diphosphate + H2O + Oxidized flavodoxin <=> 2-C-Methyl-D-erythritol 2,4-cyclodiphosphate + Reduced flavodoxin (R10859, EC 1.17.7.3). Catalysed by (E)-4-hydroxy-3-methylbut-2-enyl-diphosphate synthase: ispG.
7) 1-Hydroxy-2-methyl-2-butenyl 4-diphosphate => Isopentenyl diphosphate. 1-Hydroxy-2-methyl-2-butenyl 4-diphosphate + 2 Reduced ferredoxin + 2 H+ <=> Isopentenyl diphosphate + 2 Oxidized ferredoxin + H2O (R05884, EC 1.17.7.4). Catalysed by 4-hydroxy-3-methylbut-2-en-1-yl diphosphate reductase: ispH (RIN61_14970).
8) Isopentenyl diphosphate <=> Dimethylallyl diphosphate. Reaction R01123. No gene is listed for this step.

C10-C20 isoprenoid biosynthesis, bacteria (module M00364, partly present)
1) Dimethylallyl diphosphate + Isopentenyl diphosphate => Geranyl diphosphate. Dimethylallyl diphosphate + Isopentenyl diphosphate <=> Diphosphate + Geranyl diphosphate (R01658, EC 2.5.1.1). Catalysed by geranylgeranyl diphosphate synthase, type II: ispA (RIN61_14505).
2) Geranyl diphosphate + Isopentenyl diphosphate => trans,trans-Farnesyl diphosphate. Geranyl diphosphate + Isopentenyl diphosphate <=> Diphosphate + trans,trans-Farnesyl diphosphate (R02003, EC 2.5.1.10). Catalysed by geranylgeranyl diphosphate synthase, type II: ispA.
3) trans,trans-Farnesyl diphosphate + Isopentenyl diphosphate => Geranylgeranyl diphosphate. trans,trans-Farnesyl diphosphate + Isopentenyl diphosphate <=> Diphosphate + Geranylgeranyl diphosphate (R02061, EC 2.5.1.29). Catalysed by geranylgeranyl diphosphate synthase, type II: ispA.

Further reactions
* Acetyl-CoA <=> Acetoacetyl-CoA. 2 Acetyl-CoA <=> CoA + Acetoacetyl-CoA (R00238, EC 2.3.1.9). Catalysed by acetyl-CoA C-acetyltransferase: RIN61_20465, RIN61_01330, RIN61_07435, RIN61_14825.
* trans-Anhydromevalonate 5-phosphate => Isopentenyl phosphate. trans-Anhydromevalonate 5-phosphate <=> Isopentenyl phosphate + CO2 (R12895, EC 4.1.1.126). Catalysed by flavin prenyltransferase: ubiX (RIN61_14650).
* 1-Hydroxy-2-methyl-2-butenyl 4-diphosphate => Dimethylallyl diphosphate. Dimethylallyl diphosphate + 2 Oxidized ferredoxin + H2O <=> 1-Hydroxy-2-methyl-2-butenyl 4-diphosphate + 2 Reduced ferredoxin + 2 H+ (R08210, EC 1.17.7.4). Catalysed by 4-hydroxy-3-methylbut-2-en-1-yl diphosphate reductase: ispH.
* trans,trans-Farnesyl diphosphate => di-trans,poly-cis-Undecaprenyl diphosphate. trans,trans-Farnesyl diphosphate + 8 Isopentenyl diphosphate <=> di-trans,poly-cis-Undecaprenyl diphosphate + 8 Diphosphate (R06447, EC 2.5.1.31). Catalysed by undecaprenyl diphosphate synthase: uppS (RIN61_17500).
* trans,trans-Farnesyl diphosphate => all-trans-Octaprenyl diphosphate. trans,trans-Farnesyl diphosphate + 5 Isopentenyl diphosphate <=> all-trans-Octaprenyl diphosphate + 5 Diphosphate (R09248, EC 2.5.1.90). Catalysed by octaprenyl-diphosphate synthase: RIN61_15365.

Compounds on the reference map, across all species
Pyruvate; Acetyl-CoA; D-Glyceraldehyde 3-phosphate; Isopentenyl diphosphate; Dimethylallyl diphosphate; Acetoacetyl-CoA; Geranyl diphosphate; Geranylgeranyl diphosphate; (S)-3-Hydroxy-3-methylglutaryl-CoA; (R)-Mevalonate; trans,trans-Farnesyl diphosphate; (R)-5-Phosphomevalonate; (2E,6E)-Farnesol; (R)-5-Diphosphomevalonate; all-trans-Hexaprenyl diphosphate; cis-1,4-Polyisoprene; 2-trans,6-trans-Farnesal; all-trans-Nonaprenyl diphosphate; all-trans-Octaprenyl diphosphate; all-trans-Heptaprenyl diphosphate; Protein C-terminal S-farnesyl-L-cysteine; di-trans,poly-cis-Undecaprenyl diphosphate; Protein C-terminal S-farnesyl-L-cysteine methyl ester; Phytyl diphosphate; ditrans,polycis-Polyprenyl diphosphate; Polyprenol; 2-C-Methyl-D-erythritol 4-phosphate; 4-(Cytidine 5'-diphospho)-2-C-methyl-D-erythritol; 2-Phospho-4-(cytidine 5'-diphospho)-2-C-methyl-D-erythritol; 1-Deoxy-D-xylulose 5-phosphate; 2-C-Methyl-D-erythritol 2,4-cyclodiphosphate; 1-Hydroxy-2-methyl-2-butenyl 4-diphosphate; Isoprene; 2-cis,6-trans-Farnesyl diphosphate; all-trans-Decaprenyl diphosphate; trans,octacis-Decaprenyl diphosphate; Farnesylcysteine; 2-cis,6-cis-Farnesyl diphosphate; tritrans,heptacis-Undecaprenyl diphosphate; trans,polycis-Polyprenyl diphosphate; S-Farnesyl protein; trans,trans-Farnesyl phosphate; Isopentenyl phosphate; (R)-Mevalonate 3-phosphate; (R)-Mevalonate 3,5-bisphosphate; trans-Anhydromevalonate 5-phosphate

Related pathways
* Glycolysis / Gluconeogenesis; Ubiquinone and other terpenoid-quinone biosynthesis; Cysteine and methionine metabolism; Carotenoid biosynthesis
